One subsystem of EMBL GEMs Micromonospora pallida DSM 43817, a genome-scale metabolic model of Micromonospora pallida DSM 43817: 3 reactions and 10 genes.
The model file names no subsystems; reactions are grouped by the subsystem or pathway that their identifiers have in BiGG, VMH, KEGG or MetaCyc, so a group may be only a fragment of its pathway.

- Crotonoyl-CoA + H+ + NADH → Butanoyl-CoA + NAD+ in the cytosol. Acyl-CoA dehydrogenase (butanoyl-CoA) (EC 1.3.99.2), encoded by WP_091638511.1 or WP_091639733.1 or WP_091641560.1 or WP_091642871.1 or WP_091646758.1 or WP_091648122.1.
- H+ + Trans-Hex-2-enoyl-CoA + NADH → Hexanoyl-CoA (n-C6:0CoA) + NAD+ in the cytosol. Acyl-CoA dehydrogenase (hexanoyl-CoA) (EC 1.3.1.44), encoded by WP_091638511.1 or WP_091641560.1 or WP_091646758.1.
- ATP + CoA + Tetradecanoate (n-C14:0) → AMP + Diphosphate + Tetradecanoyl-CoA (n-C14:0CoA) in the cytosol. Fatty acid  CoA ligase  tetradecanoate, encoded by WP_091639461.1 or WP_091640140.1 or WP_091643138.1 or WP_091649856.1.

Genes: WP_091638511.1, WP_091639733.1, WP_091641560.1, WP_091642871.1, WP_091646758.1, WP_091648122.1, WP_091639461.1, WP_091640140.1, WP_091643138.1, WP_091649856.1

Subsystem: Fatty Acid Degradation